1-deoxy-D-xylulose 5-phosphate biosynthesis in Methylobacterium aquaticum

Class: Metabolic intermediate biosynthesis. Proteins placed by automatic annotation (unreviewed entries).

Sub-pathway: 1-deoxy-D-xylulose 5-phosphate from D-glyceraldehyde 3-phosphate and pyruvate
Step 1 of 1: 1-deoxy-D-xylulose-5-phosphate synthase (EC 2.2.1.7). Genes: dxs (Maq22A_c16825, A0A0C6F1K6), dxs (Maq22A_c25230, A0A0C6F5A7)
  D-glyceraldehyde 3-phosphate + pyruvate + H(+) = 1-deoxy-D-xylulose 5-phosphate + CO2 [RHEA:12605]

Not placed at a step:
Other members. Genes: VP06_33105 (A0A0J6RUC4)
